MapMan bin: Enzyme classification > EC_3 hydrolases > EC_3.5 hydrolase acting on carbon-nitrogen bond, other than peptide bond
Species: Triticum aestivum
Database: MapMan bin assignment (PLAZA 5.0)
Identifier: 50.3.5
Parent bin: Enzyme classification > EC_3 hydrolases

Genes assigned to this bin (7):
- LOC123128638 (bifunctional nitrilase/nitrile hydratase NIT4)
- LOC123170358 (aminoacylase-1)
- LOC123151271 (aminoacylase-1)
- LOC123157518 (aminoacylase-1)
- LOC123165396 (aminoacylase-1)
- LOC123159172 (aminoacylase-1)
- LOC123148906 (aminoacylase-1)
